Organism: Virgibacillus phasianinus. Proteins placed by automatic annotation (unreviewed entries).

Member: phenylacetate--CoA ligase (EC 6.2.1.30). Genes: CFK37_07140 (A0A220U8M6)
  2-phenylacetate + ATP + CoA = phenylacetyl-CoA + AMP + diphosphate [RHEA:20956]

Pathway: phenylacetate degradation (aromatic compound metabolism) in Virgibacillus phasianinus.
